Sphingolipid metabolism in unclassified Roseburia (metagenomic species pangenome msp_0440)
Subsystem of Gut microbiome atlas model msp_0440, a genome-scale metabolic model of unclassified Roseburia (metagenomic species pangenome msp_0440). It holds 5 reactions.
The model file names no subsystems; reactions are grouped by the subsystem or pathway that their identifiers have in BiGG, VMH, KEGG or MetaCyc, so a group may be only a fragment of its pathway.

reaction | equation | compartment | EC | gene rule | PMID
rxn02409: beta-D-Galactosyl-1,4-beta-D-glucosylceramide galactohydrolase | H2O + LacCer -> beta D-Galactose + Glucocerebroside | cytosol | 3.2.1.23 | - | -
rxn01089: D-Glucosyl-N-acylsphingosine glucohydrolase | H2O + Glucocerebroside -> D-Glucose + Ceramide | cytosol | 3.2.1.45 | - | -
rxn06798: Sulfatide sulfohydrolase | H2O + Sulfatide -> Sulfate + H+ + Cerebroside | cytosol | 3.1.6.1, 3.1.6.8 | - | -
rxn11567: beta-D-Galactosyl-1,4-beta-D-glucosylceramide galactohydrolase | H2O + LacCer -> Galactose + Glucocerebroside | cytosol | 3.2.1.23 | - | -
rxn11587: Digalactosylceramide galactohydrolase | H2O + Digalactosylceramide -> Galactose + Cerebroside | cytosol | 3.2.1.22 | - | -